Complex: Predicted complex KEX2-SIL1
Organism: Saccharomyces cerevisiae S288C
Complex Portal accession: CPX-27967

Components:
KEX2 (Kexin, UniProt P13134)
SIL1 (Nucleotide exchange factor SIL1, UniProt Q08199)

Evidence: machine learning method evidence used in automatic assertion (ECO:0008004)